Gluconeogenesis in Agromyces tardus

Class: Carbohydrate biosynthesis. Proteins placed by automatic annotation (unreviewed entries).

Member: phosphoenolpyruvate carboxykinase (GTP) (EC 4.1.1.32). Genes: pckG (EDM22_14000, A0A3M8A5M4)
  oxaloacetate + GTP = phosphoenolpyruvate + GDP + CO2 [RHEA:10388]
Member: fructose-bisphosphatase (EC 3.1.3.11). Genes: glpX (EDM22_17035, A0A3M8A1G6), EDM22_17030 (A0A3M8A303)
  beta-D-fructose 1,6-bisphosphate + H2O = beta-D-fructose 6-phosphate + phosphate [RHEA:11064]
Member: pyruvate, water dikinase (EC 2.7.9.2). Genes: EDM22_11075 (A0A3M8AAX7), EDM22_07845 (A0A3M8AGJ9)
  pyruvate + ATP + H2O = phosphoenolpyruvate + AMP + phosphate + 2 H(+) [RHEA:11364]
Member: triose-phosphate isomerase (EC 5.3.1.1). Genes: EDM22_16125 (A0A3M8A2T1), tpiA (EDM22_07915, A0A3M8AG85)
  D-glyceraldehyde 3-phosphate = dihydroxyacetone phosphate [RHEA:18585]
Member: pyruvate carboxylase (EC 6.4.1.1). Genes: EDM22_12830 (A0A3M8A714)
  hydrogencarbonate + pyruvate + ATP = oxaloacetate + ADP + phosphate + H(+) [RHEA:20844]
